Iron-sulfur cluster biosynthesis in Lautropia dentalis

Class: Cofactor biosynthesis. Proteins placed by automatic annotation (unreviewed entries).

Member: cysteine desulfurase (EC 2.8.1.7). Genes: iscS (EHV23_05265, A0A3R8LPV5)
  (sulfur carrier)-H + L-cysteine = (sulfur carrier)-SH + L-alanine [RHEA:43892]
